SSTR4
Organism: Macaca mulatta

Ligands in cell-cell communication lists:
1. CORT: listed by ConnectomeDB2025; inferred from the human pair; PMID 9125122, 9650799
2. SST: listed by ConnectomeDB2025; inferred from the human pair; PMID 15333679, 35739238